A KEGG organism pathway
Organism: Luteitalea pratensis (Prokaryotes > Bacteria > Acidobacteriota > Luteitalea)
Genes are placed on KEGG's reference pathway by orthology. The organism may not use every step.

[Genes]
- LuPra_00552: 16S ribosomal RNA [K01977]
- LuPra_00555: 23S ribosomal RNA [K01980]
- LuPra_00556: 5S ribosomal RNA [K01985]
- rpsA_1 (LuPra_04512): 30S ribosomal protein S1 [K02945]
- rpsA_3 (LuPra_05802): 30S ribosomal protein S1 [K02945]
- rpsB (LuPra_04188): 30S ribosomal protein S2 [K02967]
- rpsC (LuPra_04873): 30S ribosomal protein S3 [K02982]
- rpsD (LuPra_04852): 30S ribosomal protein S4 [K02986]
- rpsE (LuPra_04862): 30S ribosomal protein S5 [K02988]
- rpsF (LuPra_04917): 30S ribosomal protein S6 [K02990]
- rpsG (LuPra_04883): 30S ribosomal protein S7 [K02992]
- rpsH (LuPra_04865): 30S ribosomal protein S8 [K02994]
- rpsI (LuPra_04187): 30S ribosomal protein S9 [K02996]
- rpsJ (LuPra_04880): 30S ribosomal protein S10 [K02946]
- rpsK (LuPra_04853): 30S ribosomal protein S11 [K02948]
- rpsL (LuPra_04884): 30S ribosomal protein S12 [K02950]
- rpsM (LuPra_04854): 30S ribosomal protein S13 [K02952]
- rpsN (LuPra_04866): 30S ribosomal protein S14 [K02954]
- rpsO (LuPra_04809): 30S ribosomal protein S15 [K02956]
- rpsP (LuPra_04220): 30S ribosomal protein S16 [K02959]
- rpsQ (LuPra_04870): 30S ribosomal protein S17 [K02961]
- rpsR (LuPra_04916): 30S ribosomal protein S18 [K02963]
- rpsS (LuPra_04875): 30S ribosomal protein S19 [K02965]
- rpsT (LuPra_04410): 30S ribosomal protein S20 [K02968]
- rpsU (LuPra_00534): 30S ribosomal protein S21 [K02970]
- rplA (LuPra_04893): 50S ribosomal protein L1 [K02863]
- rplB (LuPra_04876): 50S ribosomal protein L2 [K02886]
- rplC (LuPra_04879): 50S ribosomal protein L3 [K02906]
- rplD (LuPra_04878): 50S ribosomal protein L4 [K02926]
- rplE (LuPra_04867): 50S ribosomal protein L5 [K02931]
- rplF (LuPra_04864): 50S ribosomal protein L6 [K02933]
- rplI (LuPra_04915): 50S ribosomal protein L9 [K02939]
- rplJ (LuPra_04892): 50S ribosomal protein L10 [K02864]
- rplK (LuPra_04894): 50S ribosomal protein L11 [K02867]
- rplL (LuPra_04891): 50S ribosomal protein L7/L12 [K02935]
- rplM (LuPra_04186): 50S ribosomal protein L13 [K02871]
- rplN (LuPra_04869): 50S ribosomal protein L14 [K02874]
- rplO (LuPra_04860): 50S ribosomal protein L15 [K02876]
- rplP (LuPra_04872): 50S ribosomal protein L16 [K02878]
- rplQ (LuPra_04850): 50S ribosomal protein L17 [K02879]
- rplR (LuPra_04863): 50S ribosomal protein L18 [K02881]
- rplS (LuPra_04216): 50S ribosomal protein L19 [K02884]
- rplT (LuPra_02853): 50S ribosomal protein L20 [K02887]
- rplU (LuPra_05492): 50S ribosomal protein L21 [K02888]
- rplV (LuPra_04874): 50S ribosomal protein L22 [K02890]
- rplW (LuPra_04877): 50S ribosomal protein L23 [K02892]
- rplX (LuPra_04868): 50S ribosomal protein L24 [K02895]
- rplY (LuPra_04919): 50S ribosomal protein L25 [K02897]
- rpmA (LuPra_05493): 50S ribosomal protein L27 [K02899]
- rpmB (LuPra_05830): 50S ribosomal protein L28 [K02902]
- rpmC (LuPra_04871): 50S ribosomal protein L29 [K02904]
- rpmD (LuPra_04861): 50S ribosomal protein L30 [K02907]
- rpmE (LuPra_05427): 50S ribosomal protein L31 [K02909]
- rpmF (LuPra_04429): 50S ribosomal protein L32 [K02911]
- rpmG (LuPra_04898): 50S ribosomal protein L33 [K02913]
- rpmH (LuPra_06327): 50S ribosomal protein L34 [K02914]
- rpmI (LuPra_02854): Ribosomal protein [K02916]
- rpmJ (LuPra_04855): Ribosomal protein [K02919]

This pathway is Ribosome - Luteitalea pratensis.
KEGG pathway abac03010
Class: Genetic Information Processing > Translation
